ethanol degradation II in Heterosigma akashiwo
Subsystem of 16bestgem Heterosigma akashiwo, a genome-scale metabolic model of Heterosigma akashiwo. It holds 3 reactions and 36 genes.

1. Ethanol:NAD+ oxidoreductase
   ethanol + NAD+ ⇌ acetaldehyde + NADH + H+  (cytosol)
   Genes: (H_akashiwo_Contig16_24_1) or (H_akashiwo_Contig263_11_1) or (H_akashiwo_Contig1781_5_4) or (H_akashiwo_Contig186_8_1 and H_akashiwo_Contig658_4_1) or (H_akashiwo_Contig658_4_1) or (H_akashiwo_Contig1446_7_1 and H_akashiwo_Contig1060_2_1 and H_akashiwo_Contig694_7_1) or (H_akashiwo_Contig6_54_1 and H_akashiwo_Contig5_181_1) or (H_akashiwo_Contig2_104_1) or (H_akashiwo_Contig408_8_1 and H_akashiwo_Contig1352_1_2 and H_akashiwo_Contig408_7_1) or (H_akashiwo_Contig1345_4_1)

2. Acetaldehyde:NAD+ oxidoreductase
   acetaldehyde + H2O + NAD+ → acetate + NADH + 2 H+  (cytosol)
   Genes: (H_akashiwo_Contig2291_2_1 and H_akashiwo_Contig8_23_1) or (H_akashiwo_Contig616_1_1) or (H_akashiwo_Contig2989_2_1 and H_akashiwo_Contig2989_3_1) or (H_akashiwo_Contig110_10_1) or (H_akashiwo_Contig781_7_1 and H_akashiwo_Contig1463_3_1) or (H_akashiwo_Contig616_1_1 and H_akashiwo_Contig616_2_1) or (H_akashiwo_Contig8_23_1) or (H_akashiwo_Contig2989_3_1) or (H_akashiwo_Contig2989_2_1) or (H_akashiwo_Contig3000_1_1) or (H_akashiwo_Contig333_14_1 and H_akashiwo_Contig289_7_1) or (H_akashiwo_Contig6_155_1) or (H_akashiwo_Contig2291_2_1) or (H_akashiwo_Contig616_2_1) or (H_akashiwo_Contig144_22_2)

3. Acetate:CoA ligase (AMP-forming)
   CoA + acetate + ATP ⇌ acetyl-CoA + diphosphate + AMP  (cytosol)
   Genes: (H_akashiwo_Contig1218_2_2 and H_akashiwo_Contig503_1_1) or (H_akashiwo_Contig458_10_1) or (H_akashiwo_Contig2570_4_1) or (H_akashiwo_Contig2208_5_1 and H_akashiwo_Contig32_87_1) or (H_akashiwo_Contig1218_1_1)

Genes: H_akashiwo_Contig1218_2_2, H_akashiwo_Contig503_1_1, H_akashiwo_Contig458_10_1, H_akashiwo_Contig2570_4_1, H_akashiwo_Contig2208_5_1, H_akashiwo_Contig32_87_1, H_akashiwo_Contig1218_1_1, H_akashiwo_Contig16_24_1, H_akashiwo_Contig263_11_1, H_akashiwo_Contig1781_5_4, H_akashiwo_Contig186_8_1, H_akashiwo_Contig658_4_1, H_akashiwo_Contig1446_7_1, H_akashiwo_Contig1060_2_1, H_akashiwo_Contig694_7_1, H_akashiwo_Contig6_54_1, H_akashiwo_Contig5_181_1, H_akashiwo_Contig2_104_1, H_akashiwo_Contig408_8_1, H_akashiwo_Contig1352_1_2, H_akashiwo_Contig408_7_1, H_akashiwo_Contig1345_4_1, H_akashiwo_Contig2291_2_1, H_akashiwo_Contig8_23_1, H_akashiwo_Contig616_1_1, H_akashiwo_Contig2989_2_1, H_akashiwo_Contig2989_3_1, H_akashiwo_Contig110_10_1, H_akashiwo_Contig781_7_1, H_akashiwo_Contig1463_3_1, H_akashiwo_Contig616_2_1, H_akashiwo_Contig3000_1_1, H_akashiwo_Contig333_14_1, H_akashiwo_Contig289_7_1, H_akashiwo_Contig6_155_1, H_akashiwo_Contig144_22_2